Transport, Outer Membrane in Lentibacillus jeotgali Grbi
Subsystem of EMBL GEMs Lentibacillus jeotgali Grbi, a genome-scale metabolic model of Lentibacillus jeotgali Grbi. It holds 17 reactions.
The model file names no subsystems; reactions are grouped by the subsystem or pathway that their identifiers have in BiGG, VMH, KEGG or MetaCyc, so a group may be only a fragment of its pathway.

1. Ketogluconate transport via diffusion  extracellular to periplasm (2DHGLCNtex)
   2-Dehydro-D-gluconate [extracellular space] <=> 2-Dehydro-D-gluconate [periplasm]

2. 3OXOADPt LPAREN ex RPAREN (3OXOADPt_ex)
   3-Oxoadipate [extracellular space] <=> 3-Oxoadipate [periplasm]

3. 4-hydroxybenzaldehyde transport via diffusion (extracellular to periplasm) (4HBALDtex)
   4-Hydroxybenzaldehyde [extracellular space] <=> 4-Hydroxybenzaldehyde [periplasm]

4. N-acetylneuraminate transport via diffusion (extracellular to periplasm) (ACNAMtex)
   N-Acetylneuraminate [extracellular space] <=> N-Acetylneuraminate [periplasm]

5. Benzaldehyde transport via diffusion (Extra-organism to periplasm) (BZALtex)
   Benzaldehyde [periplasm] <=> Benzaldehyde [extracellular space]

6. Deoxyadenosine transport via diffusion (extracellular to periplasm) (DADNtex)
   Deoxyadenosine [extracellular space] <=> Deoxyadenosine [periplasm]

7. Deoxycytidine transport via diffusion (extracellular to periplasm) (DCYTtex)
   Deoxycytidine [extracellular space] <=> Deoxycytidine [periplasm]

8. Fatty acid (dodecanoate) transport via facilitated irreversible diffusion (extracellular to periplasm) (DDCAtexi)
   Dodecanoate (n-C12:0) [extracellular space] => Dodecanoate (n-C12:0) [periplasm]

9. Deoxyuridine transport via diffusion (extracellular to periplasm) (DURItex)
   Deoxyuridine [extracellular space] <=> Deoxyuridine [periplasm]

10. Hexadecanoate transport via facilitated irreversible diffusion (extracellular to periplasm) (HDCAtexi)
   Hexadecanoate (n-C16:0) [extracellular space] => Hexadecanoate (n-C16:0) [periplasm]

11. Hexadecenoate transport via facilitated irreversible diffusion (extracellular to periplasm) (HDCEAtexi)
   Hexadecenoate (n-C16:1) [extracellular space] => Hexadecenoate (n-C16:1) [periplasm]

12. 4-hydroxyphenylacetate transport via diffusion (extracellular to periplasm) (HPAtex)
   4-Hydroxyphenylacetate [extracellular space] <=> 4-Hydroxyphenylacetate [periplasm]

13. Octadecenoate (n-C18:1) transport via facilitated irreversible diffusion (extracellular to periplasm) (OCDCEAtexi)
   Octadecenoate (n-C18:1) [extracellular space] => Octadecenoate (n-C18:1) [periplasm]

14. Oxalate:Formate antiporter (extracellular to periplasm) (OXFOtex)
   Oxalate [extracellular space] <=> Oxalate [periplasm]

15. Protoheme transport irreversible out via diffusion (periplasm to extracellular) (PHEMEtiex)
   Protoheme [periplasm] => Protoheme [extracellular space]

16. Tetradecanoate transport via facilitated irreversible diffusion (extracellular to periplasm) (TTDCAtexi)
   Tetradecanoate (n-C14:0) [extracellular space] => Tetradecanoate (n-C14:0) [periplasm]

17. Tetradecenoate transport via facilitated irreversible diffusion (extracellular to periplasm) (TTDCEAtexi)
   Tetradecenoate (n-C14:1) [extracellular space] => Tetradecenoate (n-C14:1) [periplasm]